Complex: Predicted complex BRF1-CLEC4C-RCE1-REV1
Organism: Homo sapiens
Complex Portal accession: CPX-24663

Components:
CLEC4C (C-type lectin domain family 4 member C, UniProt Q8WTT0)
BRF1 (Transcription factor IIIB 90 kDa subunit, UniProt Q92994)
REV1 (Translesion synthesis protein REV1, UniProt Q9UBZ9)
RCE1 (CAAX prenyl protease 2, UniProt Q9Y256)

hu.MAP: huMAP3_04778.1
Evidence: machine learning method evidence used in automatic assertion (ECO:0008004)